L-lysine degradation via saccharopine pathway in Rotaria magnacalcarata

Class: Amino-acid degradation. Proteins placed by automatic annotation (unreviewed entries).

Member: N-acetylglucosamine-6-phosphate deacetylase (EC 3.5.1.25). Genes: OVN521_LOCUS20802 (A0A819F2V7)
  N-acetyl-D-glucosamine 6-phosphate + H2O = D-glucosamine 6-phosphate + acetate [RHEA:22936]
Other members. Genes: OVN521_LOCUS3567 (A0A816Z431), OVN521_LOCUS12459 (A0A819KT89)
